Organism: Phyllostachys edulis
Source: MapMan bin assignment (PLAZA 5.0)

Genes assigned to this bin (2):
- PH02Gene32037
- PH02Gene50071

MapMan bin: Phytohormone action > brassinosteroid > biosynthesis > steroid 3-dehydrogenase (CPD)
Identifier: 11.3.1.2
Parent bin: Phytohormone action > brassinosteroid > biosynthesis
